# ABC transporters - Clostridiales bacterium FE2010
KEGG pathway cbaf02010
Organism: Clostridiales bacterium FE2010 (Prokaryotes > Bacteria > Clostridia > unclassified Eubacteriales)
Genes are placed on KEGG's reference pathway by orthology. The organism may not use every step.
Only part of this genome's gene assignments is listed here.
Class: Environmental Information Processing > Membrane transport

The ATP-binding cassette (ABC) transporters form one of the largest known protein families, and are widespread in bacteria, archaea, and eukaryotes. They couple ATP hydrolysis to active transport of a wide variety of substrates such as ions, sugars, lipids, sterols, peptides, proteins, and drugs. The structure of a prokaryotic ABC transporter usually consists of three components; typically two integral membrane proteins each having six transmembrane segments, two peripheral proteins that bind and hydrolyze ATP, and a periplasmic (or lipoprotein) substrate-binding protein. Many of the genes for the three components form operons as in fact observed in many bacterial and archaeal genomes. On the other hand, in a typical eukaryotic ABC transporter, the membrane spanning protein and the ATP-binding protein are fused, forming a multi-domain protein with the membrane-spanning domain (MSD) and the nucleotide-binding domain (NBD).

[Interactions and regulation (reference wiring, genes placed by orthology)]
* Nitrate/Nitrite/Cyanate is linked to JS518_08795 [nrtD] (relation type not given).
* Orthophosphoric monoester is linked to the complex of phnC + phnE (relation type not given).
* Spermidine/Putrescine is linked to potA (relation type not given).
* Fe3+ is linked to the complex of JS518_04265 [afuC] group (JS518_04265 [afuC], JS518_05905 [afuC], JS518_08720 [afuC], JS518_08730 [afuC], JS518_12240 [afuC]) + JS518_04260 [afuA] (relation type not given).
* L-Cystine is linked to the complex of JS518_01535 [tcyC] + JS518_01530 [tcyB] (relation type not given).
* L-Arginine/L-Lysine/L-Histidine is linked to the complex of JS518_02725 [artP] + JS518_08140 [artQ] + JS518_08135 [artR]/JS518_08300 [artR] (relation type not given).
* Maltose/Maltodextrin is linked to ugpC (relation type not given).
* Galactose oligosaccharide/Cyclomaltodextrin/Maltodextrin is linked to the complex of ugpC + JS518_10580 [ganQ] (relation type not given).
* L-Lysine is linked to JS518_04430 [lysX1] (relation type not given).
* L-Valine/L-Leucine/L-Isoleucine is linked to the complex of JS518_12530 [livF]/JS518_12910 [livF] + JS518_12525 [livG]/JS518_12915 [livG] + JS518_12520 [livM]/JS518_12920 [livM] + JS518_12515 [livH]/JS518_12925 [livH] + JS518_12510 [livK]/JS518_12930 [livK] (relation type not given).
* Melibiose/Raffinose/Isomaltotriose is linked to the complex of ugpC + JS518_12840 [msmF] + JS518_12835 [msmE] (relation type not given).
* Mannitol/D-Sorbitol is linked to ugpC (relation type not given).
* D-Methionine is linked to the complex of JS518_11395 [metN] + JS518_11390 [metI] (relation type not given).
* Sucrose/Maltose/alpha,alpha-Trehalose is linked to ugpC (relation type not given).
* Aldotetraouronic acid is linked to the complex of JS518_14680 [lplC] + JS518_01065 [lplA] group (JS518_01065 [lplA], JS518_08275 [lplA], JS518_09175 [lplA], JS518_11280 [lplA]) (relation type not given).
* Oligopeptide is linked to the complex of JS518_06250 [oppF]/JS518_10485 [oppF] + JS518_06255 [oppD]/JS518_10490 [oppD] + JS518_06260 [oppC]/JS518_10495 [oppC] + JS518_06265 [oppB]/JS518_10500 [oppB] + JS518_06270 [oppA]/JS518_10505 [oppA] (relation type not given).
* Cellobiose is linked to ugpC (relation type not given).
* alpha-1,5-L-Arabinobiose/alpha-1,5-L-Arabinotriose/alpha-1,5-L-Arabinotetraose is linked to ugpC (relation type not given).
* Chitobiose is linked to ugpC (relation type not given).
* D-Glucose/D-Mannose is linked to ugpC (relation type not given).
* Adenosine/Inosine/Uridine is linked to the complex of JS518_01960 [bmpA]/JS518_02735 [bmpA] + JS518_04230 [nupC] + JS518_01965 [nupA] (relation type not given).
* Zinc cation is linked to JS518_00850 [znuC]/JS518_13480 [znuC] (relation type not given).
* Methyl beta-D-galactoside is linked to JS518_02165 [mglA] (relation type not given).
* AI-2/D-Ribose/D-Xylose is linked to the complex of JS518_00745 [rbsA]/JS518_02150 [rbsA] + JS518_02140 [rbsB]/JS518_08900 [rbsB] (relation type not given).
* D-Galactofuranose is linked to the complex of JS518_08555 [ytfQ] + JS518_08535 [ytfR] + JS518_08525 [ytfT] (relation type not given).
* Biotin is linked to JS518_01400 [bioY] (relation type not given).
* AI-2 is linked to the complex of JS518_10785 [lsrA] + JS518_10775 [lsrD] + JS518_10780 [lsrC] + JS518_10770 [lsrB] (relation type not given).
* Biotin is linked to JS518_01400 [bioY] (relation type not given).

[Genes]
* JS518_12525: ABC transporter ATP-binding protein [K01995]
* JS518_12915: ABC transporter ATP-binding protein [K01995]
* JS518_12530: ABC transporter ATP-binding protein [K01996]
* JS518_12910: ABC transporter ATP-binding protein [K01996]
* JS518_12515: branched-chain amino acid ABC transporter permease [K01997]
* JS518_12925: branched-chain amino acid ABC transporter permease [K01997]
* JS518_12520: branched-chain amino acid ABC transporter permease [K01998]
* JS518_12920: branched-chain amino acid ABC transporter permease [K01998]
* JS518_12510: ABC transporter substrate-binding protein [K01999]
* JS518_12930: ABC transporter substrate-binding protein [K01999]
* JS518_04265: ABC transporter ATP-binding protein [K02010; EC 7.2.2.7]
* JS518_05905: ABC transporter ATP-binding protein [K02010; EC 7.2.2.7]
* JS518_08720: ABC transporter ATP-binding protein [K02010; EC 7.2.2.7]
* JS518_08730: ABC transporter ATP-binding protein [K02010; EC 7.2.2.7]
* JS518_12240: ABC transporter ATP-binding protein [K02010; EC 7.2.2.7]
* JS518_04260: extracellular solute-binding protein [K02012]
* phnC (JS518_05880): phosphonate ABC transporter ATP-binding protein [K02041; EC 7.3.2.2]
* phnE (JS518_05885): phosphonate ABC transporter, permease protein PhnE [K02042]
* JS518_11395: ATP-binding cassette domain-containing protein [K02071]
* JS518_11390: ABC transporter permease [K02072]
* JS518_01400: biotin transporter BioY [K03523]
* JS518_01960: BMP family ABC transporter substrate-binding protein [K07335]
* JS518_02735: BMP family ABC transporter substrate-binding protein [K07335]
* JS518_00850: metal ABC transporter ATP-binding protein [K09817; EC 7.2.2.20]
* JS518_13480: metal ABC transporter ATP-binding protein [K09817; EC 7.2.2.20]
* JS518_01530: amino acid ABC transporter permease [K10009]
* JS518_01535: amino acid ABC transporter ATP-binding protein [K10010; EC 7.4.2.1]
* ugpC (JS518_10585): sn-glycerol-3-phosphate ABC transporter ATP-binding protein UgpC [K10112; EC 7.5.2.-]
* JS518_12835: extracellular solute-binding protein [K10117]
* JS518_12840: sugar ABC transporter permease [K10118]
* JS518_02140: sugar ABC transporter substrate-binding protein [K10439]
* JS518_08900: substrate-binding domain-containing protein [K10439]
* JS518_00745: sugar ABC transporter ATP-binding protein [K10441; EC 7.5.2.7]
* JS518_02150: sugar ABC transporter ATP-binding protein [K10441; EC 7.5.2.7]
* JS518_02165: sugar ABC transporter ATP-binding protein [K10542; EC 7.5.2.11]
* JS518_02200: sugar ABC transporter permease [K10547]
* JS518_02190: ATP-binding cassette domain-containing protein [K10548; EC 7.5.2.-]
* JS518_10770: substrate-binding domain-containing protein [K10555]
* JS518_10780: ABC transporter permease [K10556]
* JS518_10775: ABC transporter permease [K10557]
* JS518_10785: sugar ABC transporter ATP-binding protein [K10558]
* JS518_08535: sugar ABC transporter ATP-binding protein [K10820; EC 7.5.2.9]
* JS518_06250: ATP-binding cassette domain-containing protein [K10823]
* JS518_10485: ATP-binding cassette domain-containing protein [K10823]
* JS518_13770: ABC transporter ATP-binding protein [K11050]
* JS518_13775: ABC transporter permease [K11051]
* potA (JS518_07075): polyamine ABC transporter ATP-binding protein [K11072; EC 7.6.2.11]
* JS518_08795: nitrate/nitrite transport system ATP-binding protein [K15579]
* JS518_06270: peptide ABC transporter substrate-binding protein [K15580]
* JS518_10505: peptide ABC transporter substrate-binding protein [K15580]
* JS518_06265: ABC transporter permease [K15581]
* JS518_10500: ABC transporter permease [K15581]
* JS518_06260: ABC transporter permease [K15582]
* JS518_10495: ABC transporter permease [K15582]
* JS518_06255: ABC transporter ATP-binding protein [K15583]
* JS518_10490: ATP-binding cassette domain-containing protein [K15583]
* JS518_10580: sugar ABC transporter permease [K15772]
* JS518_04430: amino acid ABC transporter permease [K17073]
* JS518_08140: amino acid ABC transporter permease [K17077]
* JS518_01065: ABC transporter substrate-binding protein [K17318]
* JS518_08275: extracellular solute-binding protein [K17318]
* JS518_09175: extracellular solute-binding protein [K17318]
* JS518_11280: extracellular solute-binding protein [K17318]
* JS518_14680: carbohydrate ABC transporter permease [K17320]
* JS518_02100: ABC transporter ATP-binding protein [K18104; EC 7.6.2.2]
* JS518_02105: ABC transporter ATP-binding protein [K18104; EC 7.6.2.2]
* JS518_03765: ABC transporter ATP-binding protein [K18104; EC 7.6.2.2]
* JS518_13795: ABC transporter ATP-binding protein [K18104; EC 7.6.2.2]
* JS518_09510: ABC transporter ATP-binding protein [K18888]
* JS518_10265: ABC transporter ATP-binding protein [K18890]
* JS518_02725: amino acid ABC transporter substrate-binding protein [K23059]
* JS518_08135: amino acid ABC transporter ATP-binding protein [K23060; EC 7.4.2.1]
* JS518_08300: amino acid ABC transporter ATP-binding protein [K23060; EC 7.4.2.1]
* JS518_08555: ABC transporter substrate-binding protein [K23508]
* JS518_08525: sugar ABC transporter permease YjfF [K23509]
* JS518_04230: ABC transporter permease [K23536]
* JS518_01965: ABC transporter ATP-binding protein [K23537]
